Lipid metabolism > lipid degradation > phospholipase activities > phospholipase A2 activities
Elaeis guineensis, MapMan bin assignment (PLAZA 5.0)

Identifier: 5.7.2.2
Parent bin: Lipid metabolism > lipid degradation > phospholipase activities
Child terms with annotated genes: Lipid metabolism > lipid degradation > phospholipase activities > phospholipase A2 activities > phospholipase A2 (sPLA2) (3); Lipid metabolism > lipid degradation > phospholipase activities > phospholipase A2 activities > phospholipase A2 (pPLA2-I) (1); Lipid metabolism > lipid degradation > phospholipase activities > phospholipase A2 activities > phospholipase A2 (pPLA2-II) (10); Lipid metabolism > lipid degradation > phospholipase activities > phospholipase A2 activities > phospholipase A2 (pPLA2-III) (7)

Lipid metabolism > lipid degradation > phospholipase activities > phospholipase A2 activities > phospholipase A2 (sPLA2) (3):
p5.00_sc00017_p0030 p5.00_sc00031_p0151 p5.00_sc00001_p0827

Lipid metabolism > lipid degradation > phospholipase activities > phospholipase A2 activities > phospholipase A2 (pPLA2-I) (1):
- p5.00_sc00313_p0010

Lipid metabolism > lipid degradation > phospholipase activities > phospholipase A2 activities > phospholipase A2 (pPLA2-II) (10):
p5.00_sc00515_p0004 p5.00_sc00068_p0111 p5.00_sc00031_p0091 p5.00_sc00011_p0190 p5.00_sc00068_p0115 p5.00_sc00031_p0090 p5.00_sc00101_p0003 p5.00_sc00520_p0003 p5.00_sc00068_p0113 p5.00_sc00245_p0015

Lipid metabolism > lipid degradation > phospholipase activities > phospholipase A2 activities > phospholipase A2 (pPLA2-III) (7):
p5.00_sc00010_p0070, p5.00_sc00022_p0033, p5.00_sc00030_p0119, p5.00_sc00071_p0113, p5.00_sc00079_p0005, p5.00_sc00205_p0006, p5.00_sc00208_p0004
